Type V secretion system in Fischerella NIES-3754

Genome GCF_001548455.1 (Cyanobacteriota); 3 of 4 orthologous groups present.

- FhaC, Two-partner (type Vb) secretion system  protein, HlyB/FhaC/ShlB/HecB family (COG2831): FIS3754_RS05255 (WP_231936395.1, 590 aa), FIS3754_RS22070 (WP_062249848.1, 661 aa), FIS3754_RS22270 (WP_062249899.1, 643 aa)
- TamB, Autotransporter translocation and assembly protein TamB (COG2911): FIS3754_RS03020 (WP_062243596.1, 1840 aa), FIS3754_RS10050 (WP_062246453.1, 1764 aa)
- Hia, Type Vc autotransporter adhesin, Ata/Hia family (COG5295): FIS3754_RS16580 (WP_062248164.1, 1184 aa)
Not found in this genome: EstA (COG5571)
